Carbohydrate-active enzymes of one genome, by CAZy family (JGI protein ids).
Glycoside Hydrolases (GH) in 267 proteins; GlycosylTransferases (GT) in 87 proteins; Polysaccharide Lyases (PL) in 32 proteins; Carbohydrate Esterases (CE) in 39 proteins; Auxiliary Activitys (AA) in 71 proteins; Carbohydrate-Binding Modules (CBM) in 45 proteins

GH1 (4): 218818; 420884; 423973; 74698
GH2 (7): 421936; 27; 419375; 63355; 5793; 422654; 56319
GH3 (14): 416859; 415107; 416488; 286149; 58398; 419587; 419673; 419921; 169975; 95293; 425066; 96796; 88503; 424054
GH5 (19): 62557; 96900; 51687; 417482; 98850; 409016; 99767; 418779; 129166; 100555; 62073; 68263; 69965; 103704; 425560; 76360; 335746; 724; 98756
GH6 (3): 51502; 62783; 74454
GH7 (3): 63950; 422234; 101161
GH10 (2): 425311; 5347
GH11 (3): 164597; 93325; 58923
GH12 (2): 426754; 65746
GH13 (4): 419621; 426872; 416164; 9306
GH13+CBM20 (1): 100090
GH13+GH133 (1): 130020
GH15 (2): 417364; 421150
GH15+CBM20 (1): 1058
GH16 (14): 88051; 416185; 54733; 48782; 13964; 417900; 60799; 419917; 396929; 7429; 103773; 296349; 307558; 9801
GH17 (8): 416772; 56146; 418454; 421680; 66756; 8904; 74841; 9720
GH18 (8): 132; 50877; 417100; 3902; 4703; 180989; 423185; 3901
GH18+CBM18 (1): 68938
GH20 (3): 68879; 425133; 77604
GH27 (3): 251879; 426714; 425769
GH27+CBM35 (1): 393262
GH28 (14): 63199; 364238; 418784; 141912; 420812; 420916; 422689; 68968; 400596; 8530; 276872; 10049; 426280; 397670
GH31 (8): 193545; 88661; 56932; 420721; 421619; 422235; 422919; 234268
GH32 (2): 415703; 420301
GH35 (5): 425758; 96909; 57898; 102143; 424548
GH36 (2): 415267; 10283
GH37 (2): 343182; 67586
GH38 (1): 423909
GH43 (10): 388895; 89168; 55864; 417742; 58432; 418969; 274942; 332405; 406251; 424345
GH43+CBM35 (2): 424846; 425588
GH43+CBM91 (3): 88245; 67468; 10557
GH43+GH43 (1): 265852
GH45 (2): 419958; 8444
GH47 (12): 98151; 418455; 99811; 59083; 60339; 4929; 67721; 102985; 69494; 424062; 9503; 50683
GH51 (2): 59777; 424117
GH53 (1): 277975
GH54+CBM42 (1): 417642
GH55 (3): 416342; 102308; 426629
GH62 (2): 418884; 4632
GH63 (2): 420541; 425510
GH64 (2): 417397; 67934
GH65+CBMnc (1): 68806
GH67 (1): 767
GH71 (2): 147977; 2583
GH72 (5): 339903; 63226; 421242; 425127; 416663
GH72+CBM43 (2): 92163; 421073
GH75 (1): 420998
GH76 (9): 426001; 69841; 91081; 419089; 60651; 64458; 7169; 348734; 9698
GH78 (5): 674; 97484; 421541; 6464; 77891
GH79 (2): 92808; 72221
GH81 (2): 418652; 76599
GH85 (1): 425487
GH88 (3): 346130; 104993; 4387
GH89 (1): 6982
GH92 (4): 388441; 63255; 7605; 94965
GH93 (1): 99746
GH94 (1): 423106
GH95 (2): 77654; 95954
GH105 (5): 403786; 415103; 99060; 355803; 104397
GH115 (1): 58359
GH125 (3): 75852; 55976; 294885
GH127 (1): 50937
GH128 (5): 55031; 417508; 99708; 421941; 75532
GH131 (2): 416121; 55645
GH132 (1): 175112
GH135 (2): 5640; 66523
GH139 (1): 183247
GH142 (1): 102930
GH146 (1): 418789
GH152 (1): 421935
GH154 (3): 51260; 99224; 10494
GHnc (6): 2498; 421378; 69908; 420635; 98669; 417744
GT1 (7): 418561; 63993; 424944; 425586; 77266; 408035; 420444
GT2 (12): 416449; 417003; 417846; 346015; 100284; 421858; 68025; 423457; 425954; 425955; 96216; 426180
GT3 (1): 420933
GT4 (4): 97845; 100971; 92697; 9880
GT8 (5): 415926; 425107; 425832; 77596; 424720
GT15 (3): 62966; 64000; 421421
GT20 (3): 90077; 56151; 419503
GT21 (1): 420920
GT22 (4): 415733; 54188; 27975; 315742
GT24 (1): 418574
GT32 (5): 88832; 425475; 425830; 78170; 62647
GT33 (1): 58193
GT34 (4): 96944; 417016; 424536; 1991
GT35 (1): 66338
GT39 (3): 415200; 98296; 74433
GT41 (1): 75679
GT48 (1): 4874
GT50 (1): 415408
GT57 (2): 416806; 423488
GT58 (1): 421155
GT59 (1): 68237
GT62 (3): 391610; 64164; 6000
GT66 (1): 416958
GT69 (2): 423508; 4879
GT71 (1): 101206
GT76 (1): 383580
GT90 (2): 67579; 7805
GTnc (15): 402834; 99174; 60758; 63694; 421379; 421486; 421720; 102537; 103509; 72025; 425884; 38529; 54221; 424190; 231150
PL1 (15): 246492; 388127; 54463; 152273; 420664; 102178; 49478; 102462; 423610; 424546; 74542; 27150; 421294; 66266; 66363
PL3 (6): 418429; 405748; 390589; 103361; 102893; 400550
PL4 (5): 97257; 59511; 137184; 281396; 75422
PL7 (1): 316195
PL9 (3): 58915; 103706; 9259
PL26 (1): 424708
PL42 (1): 8276
CE1 (3): 5282; 423006; 104562
CE2 (1): 226361
CE3 (1): 64345
CE4 (2): 417818; 94226
CE5 (12): 415439; 88927; 343730; 412796; 423789; 423806; 259623; 72656; 75140; 75194; 22440; 411776
CE8 (3): 418780; 67544; 68406
CE8+CE8+CE8+CE8 (1): 92474
CE9 (2): 419969; 416486
CE12 (6): 406019; 97897; 98348; 420125; 420421; 75865
CE15 (1): 97771
CE16 (2): 380870; 424023
CEnc (2): 32272; 70928
AA1 (8): 418920; 415172; 417636; 345557; 3175; 420009; 6317; 75953
AA2 (7): 420305; 424646; 104652; 422317; 1210; 415654; 100879
AA3 (17): 319572; 612; 52166; 416170; 98023; 55988; 3651; 418995; 92483; 66578; 67088; 423310; 423459; 424582; 104146; 425728; 89034
AA5 (2): 420688; 424136
AA6 (1): 417002
AA8+AA3 (3): 420893; 104667; 47619
AA9 (15): 417698; 396282; 112892; 190210; 55845; 418731; 100154; 61834; 92612; 422379; 103189; 424948; 425913; 426915; 344160
AA9+CBM1 (2): 420264; 424647
AA11 (5): 359341; 31229; 51218; 103607; 421961
AA12 (1): 90625
AA13+CBM20 (1): 91337
AA16 (2): 294421; 422378
AAnc (1): 366776
CBM1 (1): 4571
CBM1+GH10 (1): 102566
CBM1+GH5 (1): 420417
CBM18 (1): 1300
CBM18+AA7 (1): 422355
CBM18+CBM18 (1): 419927
CBM18+CBM18+CBM18 (2): 90785; 9914
CBM18+CBM18+CBM18+AA5 (1): 96988
CBM18+CBM18+GH18 (3): 78601; 79273; 96619
CBM18+CE4 (1): 74247
CBM18+CE4+CBM18+CBM18 (1): 53226
CBM18+CE4+CBM18+CBM18+CBM18 (1): 103782
CBM18+GH16 (1): 58898
CBM21 (1): 93179
CBM32+CBM32+AA5 (1): 423436
CBM35+GH26 (1): 67798
CBM48 (2): 416024; 417884
CBM48+GH13 (1): 422533
CBM50 (2): 101750; 70483
CBM50+CBM18+GH18 (1): 368804
CBM50+CBM50+CBM50+CBM50+CBM50 (2): 64650; 427042
CBM63 (1): 198111

Together, these records describe Didymella exigua CBS 183.55 (Didex1).